Organism: Peromyscus maniculatus bairdii. Proteins placed by automatic annotation (unreviewed entries).

Sub-pathway: L-kynurenine from L-tryptophan
Step 1 of 2: tryptophan 2,3-dioxygenase (EC 1.13.11.11). Genes: Tdo2 (A0A6I9LK06)
  L-tryptophan + O2 = N-formyl-L-kynurenine [RHEA:24536]
Step 2 of 2: arylformamidase (EC 3.5.1.9). Genes: Afmid (A0A6I9LTU8)
  N-formyl-L-kynurenine + H2O = L-kynurenine + formate + H(+) [RHEA:13009]

Pathway: L-tryptophan degradation via kynurenine pathway (amino-acid degradation) in Peromyscus maniculatus bairdii.
